Ubiquinone biosynthesis in Shewanella violacea DSS12

Class: Cofactor biosynthesis. Proteins placed by automatic annotation (unreviewed entries).

Member: chorismate lyase (EC 4.1.3.40). Genes: ubiC (SVI_4259, D4ZF66)
  chorismate = 4-hydroxybenzoate + pyruvate [RHEA:16505]
Member: 4-hydroxybenzoate polyprenyltransferase (EC 2.5.1.39). Genes: ubiA (SVI_3877, D4ZCV3)
  all-trans-octaprenyl diphosphate + 4-hydroxybenzoate = 4-hydroxy-3-(all-trans-octaprenyl)benzoate + diphosphate [RHEA:27782]
Member: 2-methoxy-6-polyprenyl-1,4-benzoquinol methylase (EC 2.1.1.201); demethylmenaquinone methyltransferase (EC 2.1.1.163). Genes: ubiE (SVI_3806, D4ZCN2)
  a 2-methoxy-6-(all-trans-polyprenyl)benzene-1,4-diol + S-adenosyl-L-methionine = a 5-methoxy-2-methyl-3-(all-trans-polyprenyl)benzene-1,4-diol + S-adenosyl-L-homocysteine + H(+) [RHEA:28286]
  a 2-demethylmenaquinol + S-adenosyl-L-methionine = a menaquinol + S-adenosyl-L-homocysteine + H(+) [RHEA:42640]
Member: 4-hydroxy-3-polyprenylbenzoate decarboxylase (EC 4.1.1.98). Genes: ubiD (SVI_3922, D4ZCZ8)
  a 4-hydroxy-3-(all-trans-polyprenyl)benzoate + H(+) = a 2-(all-trans-polyprenyl)phenol + CO2 [RHEA:41680]
Member: 3-demethylubiquinol 3-O-methyltransferase (EC 2.1.1.64); 2-polyprenyl-6-hydroxyphenol methylase (EC 2.1.1.222). Genes: ubiG (SVI_2067, D4ZK39)
  a 3-demethylubiquinol + S-adenosyl-L-methionine = a ubiquinol + S-adenosyl-L-homocysteine + H(+) [RHEA:44380]
  a 3-(all-trans-polyprenyl)benzene-1,2-diol + S-adenosyl-L-methionine = a 2-methoxy-6-(all-trans-polyprenyl)phenol + S-adenosyl-L-homocysteine + H(+) [RHEA:31411]
Other members. Genes: ubiT (SVI_3238, D4ZB14), ubiU (SVI_3239, D4ZB15), ubiV (SVI_3240, D4ZB16), SVI_3391 (D4ZBG7), SVI_3533 (D4ZBV9), ubiH (SVI_3534, D4ZBW0), ubiJ (SVI_3807, D4ZCN3), ubiB (SVI_3808, D4ZCN4), ubiK (SVI_3859, D4ZCT5)
